Molybdopterin biosynthesis in Paracoccus salipaludis

Class: Cofactor biosynthesis. Proteins placed by automatic annotation (unreviewed entries).

Member: molybdopterin synthase (EC 2.8.1.12). Genes: CK240_07110 (A0A2A2GLJ1)
  2 [molybdopterin-synthase sulfur-carrier protein]-C-terminal-Gly-aminoethanethioate + cyclic pyranopterin phosphate + H2O = molybdopterin + 2 [molybdopterin-synthase sulfur-carrier protein]-C-terminal Gly-Gly + 2 H(+) [RHEA:26333]
Member: molybdopterin molybdotransferase (EC 2.10.1.1). Genes: CK240_05275 (A0A2A2GLU0)
  adenylyl-molybdopterin + molybdate = Mo-molybdopterin + AMP + H(+) [RHEA:35047]
Member: GTP 3',8-cyclase (EC 4.1.99.22). Genes: moaA (CK240_05390, A0A2A2GKS8)
  GTP + AH2 + S-adenosyl-L-methionine = (8S)-3',8-cyclo-7,8-dihydroguanosine 5'-triphosphate + 5'-deoxyadenosine + L-methionine + A + H(+) [RHEA:49576]
Member: cyclic pyranopterin monophosphate synthase (EC 4.6.1.17). Genes: moaC (CK240_05280, A0A2A2GLK1)
  (8S)-3',8-cyclo-7,8-dihydroguanosine 5'-triphosphate = cyclic pyranopterin phosphate + diphosphate [RHEA:49580]
